Organism: Arabidopsis thaliana
Source: MapMan bin assignment (PLAZA 5.0)

Subunit alpha (2):
FTRA1, FTRA2

Subunit beta (1):
AT2G04700

MapMan bin: Redox homeostasis > thiol-based redox regulation > thioredoxin reductase activities > ferredoxin-dependent thioredoxin reductase (FTR) complex
Identifier: 10.4.1.2
Parent bin: Redox homeostasis > thiol-based redox regulation > thioredoxin reductase activities
Child terms with annotated genes: Redox homeostasis > thiol-based redox regulation > thioredoxin reductase activities > ferredoxin-dependent thioredoxin reductase (FTR) complex > subunit alpha (2); Redox homeostasis > thiol-based redox regulation > thioredoxin reductase activities > ferredoxin-dependent thioredoxin reductase (FTR) complex > subunit beta (1)
